Organism: Sporomusa malonica. Proteins placed by automatic annotation (unreviewed entries).

Sub-pathway: sn-glycerol 3-phosphate from glycerol
Step 1 of 1: glycerol kinase (EC 2.7.1.30). Genes: glpK (SAMN04488500_102294, A0A1W1YXY8)
  glycerol + ATP = sn-glycerol 3-phosphate + ADP + H(+) [RHEA:21644]

Not placed at a step:
Other members. Genes: SAMN04488500_102295 (A0A1W1YXS1)

Pathway: glycerol degradation via glycerol kinase pathway (polyol metabolism) in Sporomusa malonica.
